# TGF-beta signaling pathway - Aquila chrysaetos chrysaetos (golden eagle)
KEGG pathway achc04350
Organism: Aquila chrysaetos chrysaetos (golden eagle) (Eukaryotes > Animals > Birds > Accipitriformes)
Projected from a reference pathway through KEGG orthologs, so not all of it need apply to this organism.
Class: Environmental Information Processing > Signal transduction

The transforming growth factor-beta (TGF-beta) family members, which include TGF-betas, activins and bone morphogenetic proteins (BMPs), are structurally related secreted cytokines found in species ranging from worms and insects to mammals. A wide spectrum of cellular functions such as proliferation, apoptosis, differentiation and migration are regulated by TGF-beta family members. TGF-beta family member binds to the Type II receptor and recruits Type I, whereby Type II receptor phosphorylates and activates Type I. The Type I receptor, in turn, phosphorylates receptor-activated Smads ( R-Smads: Smad1, Smad2, Smad3, Smad5, and Smad8). Once phosphorylated, R-Smads associate with the co-mediator Smad, Smad4, and the heteromeric complex then translocates into the nucleus. In the nucleus, Smad complexes activate specific genes through cooperative interactions with other DNA-binding and coactivator (or co-repressor) proteins.

## Interactions and regulation (reference wiring, genes placed by orthology)
* BMP2 group (BMP2, BMP4, BMP6, 115348327 [BMP2], 115349216 [BMP2]) activates BMPR1A/BMPR1B/ACVR1.
* BMPR1A/BMPR1B/ACVR1 activates SMAD1/SMAD5/SMAD9 by phosphorylation.
* BMPR1A/BMPR1B/ACVR1 binds BMPR2/ACVR2A and the complex of HJV + NEO1.
* INHBB activates BMPR1A/BMPR1B/ACVR1.
* The complex of Fe3+ + TF activates TFRC.
* Fe3+ binds TF.
* NEO1 binds HJV.
* RGMA/RGMB binds BMPR1A/BMPR1B/ACVR1.
* SMAD1/SMAD5/SMAD9 activates SMAD4/115345300 [SMAD4].
* GREM1/GREM2 inhibits BMP4 group (BMP2, BMP4, BMP5, BMP6, BMP7, GDF5, GDF6, GDF7, AMH, 115348327 [BMP2], 115349216 [BMP2], 115351503 [BMP8]).
* BMP4 group activates BMPR2/AMHR2.
* 115342475 [NBL1] inhibits BMP4 group.
* CHRD inhibits BMP4 group.
* 115348327 [BMP2] group (BMP2, BMP4, 115348327 [BMP2], 115349216 [BMP2]) activates BMPR1A/BMPR1B/ACVR1.
* NOG/115336029 [NOG] inhibits BMP4 group.
* BAMBI inhibits BMPR1A/BMPR1B/ACVR1.
* The complex of SMAD4/115345300 [SMAD4] + SMAD1/SMAD5/SMAD9 induces expression of ID1 group (ID1, ID2, ID3, ID4).
* MAPK1 inhibits SMAD1/SMAD5/SMAD9 and SMAD2/SMAD3.
* SMAD2/SMAD3 activates SMAD4/115345300 [SMAD4].
* TMEM53 inhibits SMAD1/SMAD5/SMAD9.
* LEMD3 inhibits SMAD1/SMAD5/SMAD9 and SMAD2/SMAD3.
* THBS1 inhibits LTBP1.
* LTBP1 inhibits TGFB2/TGFB3.
* TGFB2/TGFB3 activates TGFBR2/115342465 [TGFBR2].
* TGFBR2/115342465 [TGFBR2] activates RHOA and PPP2R1A/PPP2CA/PPP2CB.
* PPP2R1A/PPP2CA/PPP2CB activates RPS6KB1 by dephosphorylation.
* RHOA activates ROCK1.
* DCN inhibits TGFB2/TGFB3.
* IFNG indirectly activates SMAD6/SMAD7/115346259 [SMAD6].
* SMAD6/SMAD7/115346259 [SMAD6] inhibits SMAD2/SMAD3 and SMAD1/SMAD5/SMAD9.
* SMAD6/SMAD7/115346259 [SMAD6] binds SMURF1/SMURF2.
* SMURF1/SMURF2 inhibits the complex of TGFBR2/115342465 [TGFBR2] + TGFBR1.
* BAMBI inhibits TGFBR1.
* TGFBR1 activates SMAD2/SMAD3 by phosphorylation.
* ZFYVE16/ZFYVE9 dissociates from SMAD2/SMAD3.
* The complex of SMAD4/115345300 [SMAD4] + SMAD2/SMAD3 activates the complex of TFDP1 + E2F5/E2F4 + RBL1.
* The complex of TFDP1 + E2F5/E2F4 + RBL1 represses expression of MYC.
* MYC inhibits 115337409 [CDKN2B]/115337410 [CDKN2B].
* The complex of SKP1 + CUL1 + RBX1 inhibits SMAD2/SMAD3.
* SKI binds the complex of NCOR1 + SKIL + HDAC2/HDAC1 + SIN3A.
* The complex of SKI + NCOR1 + SKIL + HDAC2/HDAC1 + SIN3A inhibits SMAD4/115345300 [SMAD4].
* FMOD inhibits TGFB2/TGFB3.
* LRRC32/NRROS/115333932 [LRRC32] activates TGFB2/TGFB3 by binding.
* TGIF1/TGIF2 inhibits SMAD2/SMAD3.
* The complex of SP1 + CREBBP/EP300 induces expression of 115337409 [CDKN2B]/115337410 [CDKN2B].
* FST/121233009 [FST] inhibits INHBA group (INHBA, INHBB, 115351340 [INHBC], 115351347 [INHBE]).
* INHBA group activates ACVR2A/ACVR2B.
* INHBA group inhibits TGFB2/TGFB3 and 115350083 [NODAL].
* 115350083 [NODAL] activates ACVR2A/ACVR2B.
* LEFTY1 inhibits TGFB2/TGFB3 and 115350083 [NODAL].
* BAMBI inhibits ACVR1/ACVR1B.
* ACVR1/ACVR1B activates SMAD2/SMAD3 by phosphorylation.
* ACVR1B/ACVR1C activates SMAD2/SMAD3 by phosphorylation.
* The complex of SMAD4/115345300 [SMAD4] + SMAD2/SMAD3 induces expression of PITX2.

## Genes
* CHRD (115347541): chordin isoform X3 [K04657]
* 115336029: noggin-2-like [K04658]
* NOG (115342274): noggin [K04658]
* 115342475: neuroblastoma suppressor of tumorigenicity 1 isoform X1 [K19558]
* GREM1 (115338624): LOW QUALITY PROTEIN: gremlin-1 [K23318]
* GREM2 (115350326): gremlin-2 isoform X1 [K23318]
* THBS1 (115336101): thrombospondin-1 [K16857]
* DCN (115336104): decorin [K04660]
* FMOD (115335443): fibromodulin [K08121]
* LEFTY1 (115350256): left-right determination factor 1 isoform X2 [K04668]
* FST (115337401): follistatin isoform X1 [K04661]
* 121233009: follistatin-like isoform X1 [K04661]
* BMP2 (115344649): bone morphogenetic protein 2 isoform X1 [K21283]
* 115348327: bone morphogenetic protein 7-like [K21283]
* 115349216: bone morphogenetic protein 2-like [K21283]
* BMP4 (115338579): bone morphogenetic protein 4 isoform X1 [K04662]
* BMP6 (115352961): bone morphogenetic protein 6 [K16620]
* INHBB (115343176): inhibin beta B chain [K22687]
* TF (115347757): serotransferrin [K14736]
* BMP5 (115351336): bone morphogenetic protein 5 isoform X1 [K04663]
* BMP7 (115339016): bone morphogenetic protein 7 [K16621]
* 115351503: bone morphogenetic protein 8B-like [K16622]
* GDF5 (115339326): growth/differentiation factor 5 isoform X1 [K04664]
* GDF6 (115340710): growth/differentiation factor 6 [K20012]
* GDF7 (115351155): growth/differentiation factor 7 [K20013]
* AMH (115349279): muellerian-inhibiting factor isoform X2 [K04665]
* IFNG (115336262): interferon gamma [K04687]
* THSD4 (115341854): thrombospondin type-1 domain-containing protein 4 isoform X1 [K23377]
* FBN1 (115341559): fibrillin-1 isoform X1 [K06825]
* LTBP1 (115350179): latent-transforming growth factor beta-binding protein 1 isoform X1 [K19559]
* TGFB2 (115350306): transforming growth factor beta-2 proprotein [K13376]
* TGFB3 (115336342): transforming growth factor beta-3 proprotein isoform X1 [K13377]
* INHBA (115339734): inhibin beta A chain [K04667]
* 115351340: inhibin beta C chain [K22688]
* 115351347: inhibin beta C chain-like [K22689]
* 115350083: nodal homolog [K04666]
* BMPR1A (115348399): bone morphogenetic protein receptor type-1A [K04673; EC 2.7.11.30]
* BMPR1B (115345016): bone morphogenetic protein receptor type-1B isoform X1 [K13578; EC 2.7.11.30]
* ACVR1 (115342869): activin receptor type-1 isoform X1 [K04675; EC 2.7.11.30]
* BMPR2 (115342468): bone morphogenetic protein receptor type-2 isoform X1 [K04671; EC 2.7.11.30]
* ACVR2A (115342594): activin receptor type-2A isoform X1 [K04670; EC 2.7.11.30]
* HJV (115346278): hemojuvelin [K23100]
* NEO1 (115341188): neogenin isoform X1 [K06766]
* TFRC (115347118): transferrin receptor protein 1 isoform X1 [K06503]
* RGMA (115342048): repulsive guidance molecule A isoform X1 [K23096]
* RGMB (115336549): RGM domain family member B isoform X1 [K06847]
* AMHR2 (115350957): anti-Muellerian hormone type-2 receptor [K04672; EC 2.7.11.30]
* TGFBR1 (115352971): TGF-beta receptor type-1 [K04674; EC 2.7.11.30]
* TGFBR2 (115339536): TGF-beta receptor type-2 [K04388; EC 2.7.11.30]
* 115342465: TGF-beta receptor type-2-like [K04388; EC 2.7.11.30]
* 115333932: transforming growth factor beta activator LRRC32-like [K26316]
* LRRC32 (115353575): transforming growth factor beta activator LRRC32 isoform X1 [K26316]
* NRROS (115347566): transforming growth factor beta activator LRRC33 [K26317]
* ACVR1B (115350993): LOW QUALITY PROTEIN: activin receptor type-1B [K13567; EC 2.7.11.30]
* ACVR2B (115339661): activin receptor type-2B isoform X1 [K13596; EC 2.7.11.30]
* ACVR1C (115342870): activin receptor type-1C isoform X1 [K13568; EC 2.7.11.30]
* BAMBI (115339807): BMP and activin membrane-bound inhibitor homolog [K10162]
* SMAD1 (115347258): mothers against decapentaplegic homolog 1 [K04676]
* SMAD5 (115334203): mothers against decapentaplegic homolog 5 [K16790]
* SMAD9 (115353323): mothers against decapentaplegic homolog 9 isoform X1 [K16791]
* SMAD2 (115336932): mothers against decapentaplegic homolog 2 isoform X1 [K04500]
* SMAD3 (115341832): mothers against decapentaplegic homolog 3 [K23605]
* SMAD4 (115336664): mothers against decapentaplegic homolog 4 isoform X1 [K04501]
* 115345300: LOW QUALITY PROTEIN: mothers against decapentaplegic homolog 4-like [K04501]
* SMAD6 (115341842): mothers against decapentaplegic homolog 6 isoform X1 [K04677]
* 115346259: mothers against decapentaplegic homolog 6-like isoform X1 [K04677]
* SMAD7 (115337280): mothers against decapentaplegic homolog 7 isoform X1 [K19631]
* SMURF1 (115335701): E3 ubiquitin-protein ligase SMURF1 isoform X5 [K04678; EC 2.3.2.26]
* SMURF2 (115341435): E3 ubiquitin-protein ligase SMURF2 isoform X1 [K04678; EC 2.3.2.26]
* ZFYVE16 (115336714): zinc finger FYVE domain-containing protein 16 isoform X2 [K04679]
* ZFYVE9 (115348751): zinc finger FYVE domain-containing protein 9 [K04679]
* RBX1 (115352685): E3 ubiquitin-protein ligase RBX1 [K03868; EC 2.3.2.32]
* CUL1 (115339346): cullin-1 [K03347]
* SKP1 (115334091): S-phase kinase-associated protein 1 isoform X1 [K03094]
* MAPK1 (115346261): mitogen-activated protein kinase 1 [K04371; EC 2.7.11.24]
* TMEM53 (115349421): transmembrane protein 53 [K28359]
* LEMD3 (115336153): inner nuclear membrane protein Man1 [K19410]
* RHOA (115353760): transforming protein RhoA [K04513]
* ROCK1 (115340145): rho-associated protein kinase 1 isoform X2 [K04514; EC 2.7.11.39]
* PPP2R1A (115337560): serine/threonine-protein phosphatase 2A 65 kDa regulatory subunit A alpha isoform [K03456]
* PPP2CA (115334090): serine/threonine-protein phosphatase 2A catalytic subunit alpha isoform [K04382; EC 3.1.3.16]
* PPP2CB (115344800): serine/threonine-protein phosphatase 2A catalytic subunit beta isoform [K04382; EC 3.1.3.16]
* RPS6KB1 (115346749): ribosomal protein S6 kinase beta-1 isoform X1 [K04688; EC 2.7.11.1]
* ID1 (115339194): DNA-binding protein inhibitor ID-1 [K04680]
* ID2 (115351312): DNA-binding protein inhibitor ID-2 [K17693]
* ID3 (115352148): DNA-binding protein inhibitor ID-3 [K17694]
* ID4 (115353097): DNA-binding protein inhibitor ID-4 isoform X1 [K17695]
* RBL1 (115339525): retinoblastoma-like protein 1 isoform X1 [K04681]
* E2F5 (115340115): transcription factor E2F5 isoform X1 [K04682]
* E2F4 (115346591): transcription factor E2F4 isoform X1 [K04682]
* TFDP1 (115334656): transcription factor Dp-1 isoform X1 [K04683]
* CREBBP (115335526): CREB-binding protein isoform X3 [K04498; EC 2.3.1.48]
* EP300 (115352350): histone acetyltransferase p300 isoform X1 [K04498; EC 2.3.1.48]
* SP1 (115350863): transcription factor Sp1 [K04684]
* SKIL (115347277): ski-like protein isoform X1 [K18499]
* SKI (115343221): ski oncogene isoform X1 [K26503]
* SIN3A (115341863): paired amphipathic helix protein Sin3a isoform X1 [K11644]
* HDAC2 (115335296): histone deacetylase 2 [K06067; EC 3.5.1.98]
* HDAC1 (115351471): histone deacetylase 1 [K06067; EC 3.5.1.98]
* NCOR1 (115346860): nuclear receptor corepressor 1 isoform X1 [K04650]
* TGIF1 (115340567): homeobox protein TGIF1 isoform X1 [K19383]
* TGIF2 (115339908): homeobox protein TGIF2 isoform X1 [K19553]
* MYC (115340741): LOW QUALITY PROTEIN: myc proto-oncogene protein [K04377]
* 115337409: cyclin-dependent kinase 4 inhibitor B-like isoform X1 [K04685]
* 115337410: LOW QUALITY PROTEIN: cyclin-dependent kinase 4 inhibitor B-like [K04685]
* PITX2 (115346819): pituitary homeobox 2 isoform X1 [K04686]
